Organism: Granulosicoccus antarcticus IMCC3135. Proteins placed by automatic annotation (unreviewed entries).

Member: glycine hydroxymethyltransferase (EC 2.1.2.1). Genes: glyA2_2 (IMCC3135_23260, A0A2Z2NXL6), glyA2_1 (IMCC3135_12095, A0A2Z2NXM9)
  (6R)-5,10-methylene-5,6,7,8-tetrahydrofolate + glycine + H2O = (6S)-5,6,7,8-tetrahydrofolate + L-serine [RHEA:15481]
Member: methylenetetrahydrofolate reductase (NADH) (EC 1.5.1.54); methylenetetrahydrofolate reductase [NAD(P)H] (EC 1.5.1.20). Genes: metF (IMCC3135_22800, A0A2Z2P0G2), yitJ_1 (IMCC3135_27675, A0A2Z2P0G3)
  (6S)-5-methyl-5,6,7,8-tetrahydrofolate + NAD(+) = (6R)-5,10-methylene-5,6,7,8-tetrahydrofolate + NADH + H(+) [RHEA:19821]
Member: formate--tetrahydrofolate ligase (EC 6.3.4.3). Genes: fhs (IMCC3135_03600, A0A2Z2NIF1)
  (6S)-5,6,7,8-tetrahydrofolate + formate + ATP = (6R)-10-formyltetrahydrofolate + ADP + phosphate [RHEA:20221]
Member: methylenetetrahydrofolate dehydrogenase (NADP(+)) (EC 1.5.1.5); methenyltetrahydrofolate cyclohydrolase (EC 3.5.4.9). Genes: folD (IMCC3135_11945, A0A2Z2NXK5)
  (6R)-5,10-methylene-5,6,7,8-tetrahydrofolate + NADP(+) = (6R)-5,10-methenyltetrahydrofolate + NADPH [RHEA:22812]
  (6R)-5,10-methenyltetrahydrofolate + H2O = (6R)-10-formyltetrahydrofolate + H(+) [RHEA:23700]

Pathway: tetrahydrofolate interconversion (one-carbon metabolism) in Granulosicoccus antarcticus IMCC3135.
